# Pavir.J497500 targets (part 4 of 4)

Organism: Panicum virgatum
Source: PlantRegMap
Method: promoter motif matches that lie in conserved elements or pass the FunTFBS conservation filter

Targets with a motif in a conserved element, continued:
Pavir.7NG359300, Pavir.7NG362500, Pavir.7NG363300, Pavir.7NG364800, Pavir.7NG365100, Pavir.7NG370500, Pavir.7NG373100, Pavir.7NG373700, Pavir.7NG374200, Pavir.7NG375900, Pavir.7NG377000, Pavir.7NG379600, Pavir.7NG382500, Pavir.7NG383100, Pavir.7NG383800, Pavir.7NG383900, Pavir.7NG384100, Pavir.7NG386000, Pavir.7NG387600, Pavir.7NG390500, Pavir.7NG396100, Pavir.7NG397000, Pavir.7NG404500, Pavir.7NG405400, Pavir.7NG411400,
Pavir.7NG412500, Pavir.7NG414800, Pavir.7NG421500, Pavir.7NG424300, Pavir.7NG424400, Pavir.7NG426500, Pavir.7NG429100, Pavir.7NG429500, Pavir.7NG434600, Pavir.7NG436600, Pavir.7NG438100, Pavir.7NG440500, Pavir.7NG443200, Pavir.7NG445500, Pavir.8KG004100, Pavir.8KG010000, Pavir.8KG020700, Pavir.8KG025300, Pavir.8KG032000, Pavir.8KG032500, Pavir.8KG033500, Pavir.8KG034500, Pavir.8KG035100, Pavir.8KG037300, Pavir.8KG038900,
Pavir.8KG039000, Pavir.8KG044600, Pavir.8KG044800, Pavir.8KG045200, Pavir.8KG049100, Pavir.8KG053400, Pavir.8KG053600, Pavir.8KG064400, Pavir.8KG066900, Pavir.8KG067000, Pavir.8KG078500, Pavir.8KG080900, Pavir.8KG082200, Pavir.8KG087700, Pavir.8KG091200, Pavir.8KG092600, Pavir.8KG095500, Pavir.8KG104500, Pavir.8KG106300, Pavir.8KG116500, Pavir.8KG116800, Pavir.8KG116900, Pavir.8KG123600, Pavir.8KG126800, Pavir.8KG134500,
Pavir.8KG135000, Pavir.8KG138600, Pavir.8KG138800, Pavir.8KG141200, Pavir.8KG146200, Pavir.8KG146400, Pavir.8KG155400, Pavir.8KG159400, Pavir.8KG161900, Pavir.8KG175600, Pavir.8KG177800, Pavir.8KG177900, Pavir.8KG180500, Pavir.8KG180800, Pavir.8KG181800, Pavir.8KG181900, Pavir.8KG182300, Pavir.8KG188100, Pavir.8KG191900, Pavir.8KG192600, Pavir.8KG193100, Pavir.8KG197600, Pavir.8KG199800, Pavir.8KG200500, Pavir.8KG200600,
Pavir.8KG204100, Pavir.8KG210400, Pavir.8KG210500, Pavir.8KG210900, Pavir.8KG217300, Pavir.8KG220400, Pavir.8KG225200, Pavir.8KG225700, Pavir.8KG254900, Pavir.8KG256200, Pavir.8KG258100, Pavir.8KG264100, Pavir.8KG270300, Pavir.8KG271500, Pavir.8KG278800, Pavir.8KG288000, Pavir.8KG289100, Pavir.8KG302800, Pavir.8KG310500, Pavir.8KG311500, Pavir.8KG311800, Pavir.8KG312700, Pavir.8KG322200, Pavir.8KG323300, Pavir.8KG332600,
Pavir.8KG334400, Pavir.8KG336000, Pavir.8KG336100, Pavir.8KG341900, Pavir.8KG342300, Pavir.8KG350600, Pavir.8KG350700, Pavir.8KG360200, Pavir.8KG367500, Pavir.8KG373200, Pavir.8KG373300, Pavir.8KG375300, Pavir.8KG384400, Pavir.8KG389300, Pavir.8KG390900, Pavir.8KG395500, Pavir.8KG396300, Pavir.8KG397400, Pavir.8KG397800, Pavir.8NG003000, Pavir.8NG003100, Pavir.8NG004600, Pavir.8NG009600, Pavir.8NG009700, Pavir.8NG009900,
Pavir.8NG010200, Pavir.8NG010700, Pavir.8NG012700, Pavir.8NG014300, Pavir.8NG016400, Pavir.8NG016600, Pavir.8NG019100, Pavir.8NG019700, Pavir.8NG020000, Pavir.8NG022500, Pavir.8NG026000, Pavir.8NG030300, Pavir.8NG032900, Pavir.8NG034100, Pavir.8NG035400, Pavir.8NG040900, Pavir.8NG041500, Pavir.8NG041700, Pavir.8NG041800, Pavir.8NG043700, Pavir.8NG044500, Pavir.8NG051100, Pavir.8NG052800, Pavir.8NG055200, Pavir.8NG058500,
Pavir.8NG060400, Pavir.8NG062700, Pavir.8NG066900, Pavir.8NG068000, Pavir.8NG071000, Pavir.8NG072700, Pavir.8NG075300, Pavir.8NG075900, Pavir.8NG077200, Pavir.8NG079100, Pavir.8NG084200, Pavir.8NG091600, Pavir.8NG092400, Pavir.8NG093000, Pavir.8NG093100, Pavir.8NG097300, Pavir.8NG100200, Pavir.8NG100500, Pavir.8NG104100, Pavir.8NG105900, Pavir.8NG109500, Pavir.8NG116900, Pavir.8NG117400, Pavir.8NG118200, Pavir.8NG118600,
Pavir.8NG125200, Pavir.8NG125900, Pavir.8NG126200, Pavir.8NG129000, Pavir.8NG129500, Pavir.8NG141800, Pavir.8NG149200, Pavir.8NG149700, Pavir.8NG150800, Pavir.8NG152800, Pavir.8NG169400, Pavir.8NG178900, Pavir.8NG182800, Pavir.8NG189600, Pavir.8NG191200, Pavir.8NG192400, Pavir.8NG202800, Pavir.8NG207000, Pavir.8NG209800, Pavir.8NG215600, Pavir.8NG217000, Pavir.8NG217600, Pavir.8NG222000, Pavir.8NG224900, Pavir.8NG226400,
Pavir.8NG227700, Pavir.8NG231000, Pavir.8NG231600, Pavir.8NG236100, Pavir.8NG237100, Pavir.8NG239800, Pavir.8NG245400, Pavir.8NG248900, Pavir.8NG250200, Pavir.8NG251700, Pavir.8NG253400, Pavir.8NG256500, Pavir.8NG258200, Pavir.8NG265500, Pavir.8NG268300, Pavir.8NG271600, Pavir.8NG272500, Pavir.8NG317200, Pavir.8NG325400, Pavir.8NG342000, Pavir.8NG342400, Pavir.8NG343000, Pavir.8NG354000, Pavir.9KG000600, Pavir.9KG006200,
Pavir.9KG006800, Pavir.9KG008300, Pavir.9KG016000, Pavir.9KG016900, Pavir.9KG017200, Pavir.9KG017300, Pavir.9KG019100, Pavir.9KG019200, Pavir.9KG019600, Pavir.9KG020600, Pavir.9KG020700, Pavir.9KG026500, Pavir.9KG026900, Pavir.9KG029600, Pavir.9KG029900, Pavir.9KG034100, Pavir.9KG036000, Pavir.9KG038400, Pavir.9KG038700, Pavir.9KG038800, Pavir.9KG041200, Pavir.9KG043500, Pavir.9KG044700, Pavir.9KG047900, Pavir.9KG050800,
Pavir.9KG053200, Pavir.9KG055400, Pavir.9KG056000, Pavir.9KG061100, Pavir.9KG061300, Pavir.9KG062500, Pavir.9KG065800, Pavir.9KG066100, Pavir.9KG066400, Pavir.9KG068900, Pavir.9KG069400, Pavir.9KG070200, Pavir.9KG073000, Pavir.9KG073700, Pavir.9KG075500, Pavir.9KG079300, Pavir.9KG079400, Pavir.9KG079600, Pavir.9KG083800, Pavir.9KG084600, Pavir.9KG087100, Pavir.9KG088400, Pavir.9KG092300, Pavir.9KG093900, Pavir.9KG096900,
Pavir.9KG099400, Pavir.9KG099500, Pavir.9KG099600, Pavir.9KG099700, Pavir.9KG112500, Pavir.9KG114000, Pavir.9KG115500, Pavir.9KG115800, Pavir.9KG121800, Pavir.9KG122500, Pavir.9KG125900, Pavir.9KG126000, Pavir.9KG130700, Pavir.9KG130800, Pavir.9KG132400, Pavir.9KG134200, Pavir.9KG137400, Pavir.9KG138600, Pavir.9KG139300, Pavir.9KG140300, Pavir.9KG147800, Pavir.9KG151400, Pavir.9KG157400, Pavir.9KG158000, Pavir.9KG158200,
Pavir.9KG158900, Pavir.9KG159600, Pavir.9KG160000, Pavir.9KG160500, Pavir.9KG161500, Pavir.9KG164400, Pavir.9KG171700, Pavir.9KG173400, Pavir.9KG176200, Pavir.9KG178300, Pavir.9KG181300, Pavir.9KG182400, Pavir.9KG186800, Pavir.9KG187500, Pavir.9KG187600, Pavir.9KG187800, Pavir.9KG188800, Pavir.9KG189800, Pavir.9KG192900, Pavir.9KG193000, Pavir.9KG195000, Pavir.9KG196600, Pavir.9KG196800, Pavir.9KG198500, Pavir.9KG198600,
Pavir.9KG200600, Pavir.9KG201400, Pavir.9KG202600, Pavir.9KG202700, Pavir.9KG203000, Pavir.9KG205100, Pavir.9KG205700, Pavir.9KG207500, Pavir.9KG210400, Pavir.9KG212200, Pavir.9KG215900, Pavir.9KG216000, Pavir.9KG222800, Pavir.9KG223700, Pavir.9KG225200, Pavir.9KG225400, Pavir.9KG226000, Pavir.9KG226200, Pavir.9KG230400, Pavir.9KG231000, Pavir.9KG231100, Pavir.9KG233100, Pavir.9KG233600, Pavir.9KG234000, Pavir.9KG234100,
Pavir.9KG236000, Pavir.9KG237300, Pavir.9KG239500, Pavir.9KG241400, Pavir.9KG243700, Pavir.9KG246500, Pavir.9KG247800, Pavir.9KG252900, Pavir.9KG259500, Pavir.9KG260800, Pavir.9KG262400, Pavir.9KG264000, Pavir.9KG273700, Pavir.9KG275500, Pavir.9KG279600, Pavir.9KG284600, Pavir.9KG286800, Pavir.9KG287700, Pavir.9KG291100, Pavir.9KG296400, Pavir.9KG296900, Pavir.9KG300100, Pavir.9KG300700, Pavir.9KG302700, Pavir.9KG302800,
Pavir.9KG303200, Pavir.9KG305100, Pavir.9KG307700, Pavir.9KG308500, Pavir.9KG310500, Pavir.9KG312000, Pavir.9KG312300, Pavir.9KG312800, Pavir.9KG314800, Pavir.9KG316300, Pavir.9KG317200, Pavir.9KG318200, Pavir.9KG320700, Pavir.9KG322400, Pavir.9KG323800, Pavir.9KG326300, Pavir.9KG336300, Pavir.9KG337000, Pavir.9KG337300, Pavir.9KG343000, Pavir.9KG345900, Pavir.9KG348800, Pavir.9KG348900, Pavir.9KG349100, Pavir.9KG349400,
Pavir.9KG351600, Pavir.9KG352700, Pavir.9KG354800, Pavir.9KG358900, Pavir.9KG359200, Pavir.9KG359300, Pavir.9KG359600, Pavir.9KG360400, Pavir.9KG361200, Pavir.9KG361600, Pavir.9KG362400, Pavir.9KG371300, Pavir.9KG371400, Pavir.9KG372400, Pavir.9KG375900, Pavir.9KG379700, Pavir.9KG383000, Pavir.9KG384300, Pavir.9KG385200, Pavir.9KG385900, Pavir.9KG388000, Pavir.9KG388800, Pavir.9KG390200, Pavir.9KG391000, Pavir.9KG392400,
Pavir.9KG392500, Pavir.9KG392900, Pavir.9KG393300, Pavir.9KG393400, Pavir.9KG393800, Pavir.9KG394700, Pavir.9KG398200, Pavir.9KG399400, Pavir.9KG401400, Pavir.9KG405800, Pavir.9KG406800, Pavir.9KG407000, Pavir.9KG410200, Pavir.9KG410500, Pavir.9KG410600, Pavir.9KG411800, Pavir.9KG411900, Pavir.9KG412200, Pavir.9KG413100, Pavir.9KG414300, Pavir.9KG414900, Pavir.9KG424300, Pavir.9KG425600, Pavir.9KG426900, Pavir.9KG427200,
Pavir.9KG427300, Pavir.9KG427400, Pavir.9KG431900, Pavir.9KG432000, Pavir.9KG432300, Pavir.9KG434600, Pavir.9KG438700, Pavir.9KG440100, Pavir.9KG440400, Pavir.9KG440500, Pavir.9KG441500, Pavir.9KG443400, Pavir.9KG446900, Pavir.9KG448400, Pavir.9KG448600, Pavir.9KG448700, Pavir.9KG449700, Pavir.9KG450000, Pavir.9KG450100, Pavir.9KG450700, Pavir.9KG451000, Pavir.9KG453400, Pavir.9KG455100, Pavir.9KG456000, Pavir.9KG456600,
Pavir.9KG456800, Pavir.9KG457400, Pavir.9KG461100, Pavir.9KG462700, Pavir.9KG466000, Pavir.9KG468600, Pavir.9KG469200, Pavir.9KG469300, Pavir.9KG470800, Pavir.9KG473000, Pavir.9KG474200, Pavir.9KG474300, Pavir.9KG478300, Pavir.9KG478500, Pavir.9KG481800, Pavir.9KG482400, Pavir.9KG484000, Pavir.9KG484100, Pavir.9KG485500, Pavir.9KG486200, Pavir.9KG487400, Pavir.9KG488600, Pavir.9KG489700, Pavir.9KG494900, Pavir.9KG496000,
Pavir.9KG497600, Pavir.9KG499800, Pavir.9KG500800, Pavir.9KG503600, Pavir.9KG505400, Pavir.9KG506600, Pavir.9KG507000, Pavir.9KG507900, Pavir.9KG509000, Pavir.9KG510500, Pavir.9KG510700, Pavir.9KG511000, Pavir.9KG511900, Pavir.9KG513700, Pavir.9KG519100, Pavir.9KG519200, Pavir.9KG523600, Pavir.9KG529600, Pavir.9KG537000, Pavir.9KG537300, Pavir.9KG538800, Pavir.9KG540500, Pavir.9KG542100, Pavir.9KG544400, Pavir.9KG546600,
Pavir.9KG549800, Pavir.9KG550000, Pavir.9KG551300, Pavir.9KG552700, Pavir.9KG558300, Pavir.9KG562500, Pavir.9KG562900, Pavir.9KG564800, Pavir.9KG565000, Pavir.9KG565300, Pavir.9KG565400, Pavir.9KG565500, Pavir.9KG565600, Pavir.9KG565800, Pavir.9KG566100, Pavir.9KG566400, Pavir.9KG566500, Pavir.9KG566900, Pavir.9KG567500, Pavir.9KG570100, Pavir.9KG575200, Pavir.9KG575300, Pavir.9KG583100, Pavir.9KG583400, Pavir.9KG584700,
Pavir.9KG591000, Pavir.9KG591200, Pavir.9KG592300, Pavir.9KG595100, Pavir.9KG595500, Pavir.9KG595600, Pavir.9KG597000, Pavir.9KG599300, Pavir.9KG601400, Pavir.9KG601600, Pavir.9KG603200, Pavir.9KG607000, Pavir.9KG608800, Pavir.9KG612200, Pavir.9KG620300, Pavir.9KG621400, Pavir.9KG621600, Pavir.9KG621800, Pavir.9KG622000, Pavir.9KG623700, Pavir.9KG625300, Pavir.9KG631700, Pavir.9KG633600, Pavir.9KG634600, Pavir.9KG635600,
Pavir.9KG635700, Pavir.9KG635800, Pavir.9KG635900, Pavir.9KG636500, Pavir.9KG637100, Pavir.9KG644500, Pavir.9KG646800, Pavir.9KG648800, Pavir.9KG649100, Pavir.9KG650900, Pavir.9KG655600, Pavir.9KG655700, Pavir.9NG000500, Pavir.9NG001600, Pavir.9NG002500, Pavir.9NG002800, Pavir.9NG006700, Pavir.9NG011100, Pavir.9NG011200, Pavir.9NG011900, Pavir.9NG012100, Pavir.9NG012800, Pavir.9NG013500, Pavir.9NG016400, Pavir.9NG016700,
Pavir.9NG020100, Pavir.9NG020900, Pavir.9NG021100, Pavir.9NG023600, Pavir.9NG025700, Pavir.9NG026000, Pavir.9NG026700, Pavir.9NG026900, Pavir.9NG027100, Pavir.9NG027700, Pavir.9NG027900, Pavir.9NG028100, Pavir.9NG028200, Pavir.9NG028300, Pavir.9NG030700, Pavir.9NG030800, Pavir.9NG031100, Pavir.9NG032100, Pavir.9NG033500, Pavir.9NG033600, Pavir.9NG040900, Pavir.9NG041500, Pavir.9NG042000, Pavir.9NG043000, Pavir.9NG043300,
Pavir.9NG045000, Pavir.9NG045100, Pavir.9NG045200, Pavir.9NG049800, Pavir.9NG050100, Pavir.9NG051300, Pavir.9NG054700, Pavir.9NG055900, Pavir.9NG056100, Pavir.9NG056400, Pavir.9NG059900, Pavir.9NG060000, Pavir.9NG061200, Pavir.9NG062200, Pavir.9NG062800, Pavir.9NG064600, Pavir.9NG065500, Pavir.9NG067100, Pavir.9NG068100, Pavir.9NG068200, Pavir.9NG068300, Pavir.9NG070200, Pavir.9NG071400, Pavir.9NG073600, Pavir.9NG074800,
Pavir.9NG075900, Pavir.9NG076000, Pavir.9NG077000, Pavir.9NG077100, Pavir.9NG078600, Pavir.9NG078700, Pavir.9NG079700, Pavir.9NG079800, Pavir.9NG081200, Pavir.9NG085500, Pavir.9NG088900, Pavir.9NG092000, Pavir.9NG095200, Pavir.9NG095500, Pavir.9NG098300, Pavir.9NG099600, Pavir.9NG100800, Pavir.9NG102600, Pavir.9NG103500, Pavir.9NG108600, Pavir.9NG109700, Pavir.9NG109900, Pavir.9NG110300, Pavir.9NG110400, Pavir.9NG113300,
Pavir.9NG113800, Pavir.9NG114100, Pavir.9NG114200, Pavir.9NG117100, Pavir.9NG117600, Pavir.9NG119100, Pavir.9NG120400, Pavir.9NG124600, Pavir.9NG125200, Pavir.9NG128400, Pavir.9NG130400, Pavir.9NG132300, Pavir.9NG136000, Pavir.9NG136100, Pavir.9NG136500, Pavir.9NG146000, Pavir.9NG146100, Pavir.9NG147000, Pavir.9NG147400, Pavir.9NG149900, Pavir.9NG150900, Pavir.9NG154900, Pavir.9NG155700, Pavir.9NG156900, Pavir.9NG159500,
Pavir.9NG162100, Pavir.9NG165700, Pavir.9NG167700, Pavir.9NG167800, Pavir.9NG168100, Pavir.9NG168700, Pavir.9NG168900, Pavir.9NG169100, Pavir.9NG170800, Pavir.9NG170900, Pavir.9NG171700, Pavir.9NG175900, Pavir.9NG176800, Pavir.9NG177000, Pavir.9NG181200, Pavir.9NG185300, Pavir.9NG185400, Pavir.9NG185500, Pavir.9NG189100, Pavir.9NG192500, Pavir.9NG196000, Pavir.9NG198300, Pavir.9NG199900, Pavir.9NG200700, Pavir.9NG201200,
Pavir.9NG202400, Pavir.9NG203500, Pavir.9NG209700, Pavir.9NG212000, Pavir.9NG213200, Pavir.9NG215100, Pavir.9NG220300, Pavir.9NG220500, Pavir.9NG222900, Pavir.9NG225200, Pavir.9NG225600, Pavir.9NG228700, Pavir.9NG228800, Pavir.9NG230100, Pavir.9NG231600, Pavir.9NG233100, Pavir.9NG235100, Pavir.9NG239200, Pavir.9NG240500, Pavir.9NG241300, Pavir.9NG242500, Pavir.9NG243000, Pavir.9NG243400, Pavir.9NG244600, Pavir.9NG244700,
Pavir.9NG253200, Pavir.9NG254200, Pavir.9NG254400, Pavir.9NG254500, Pavir.9NG254900, Pavir.9NG261800, Pavir.9NG265100, Pavir.9NG265200, Pavir.9NG266500, Pavir.9NG266700, Pavir.9NG268200, Pavir.9NG269200, Pavir.9NG269400, Pavir.9NG271500, Pavir.9NG272000, Pavir.9NG274800, Pavir.9NG277200, Pavir.9NG277700, Pavir.9NG278500, Pavir.9NG278600, Pavir.9NG278900, Pavir.9NG280800, Pavir.9NG281100, Pavir.9NG283200, Pavir.9NG290000,
Pavir.9NG291000, Pavir.9NG293400, Pavir.9NG294400, Pavir.9NG295300, Pavir.9NG295400, Pavir.9NG296600, Pavir.9NG296900, Pavir.9NG297100, Pavir.9NG299300, Pavir.9NG299700, Pavir.9NG302300, Pavir.9NG303700, Pavir.9NG305200, Pavir.9NG307300, Pavir.9NG307500, Pavir.9NG307700, Pavir.9NG308200, Pavir.9NG308400, Pavir.9NG309100, Pavir.9NG309600, Pavir.9NG311100, Pavir.9NG315900, Pavir.9NG320400, Pavir.9NG321600, Pavir.9NG322000,
Pavir.9NG323400, Pavir.9NG326600, Pavir.9NG327300, Pavir.9NG329000, Pavir.9NG331900, Pavir.9NG332600, Pavir.9NG332800, Pavir.9NG335900, Pavir.9NG336000, Pavir.9NG341100, Pavir.9NG345400, Pavir.9NG346400, Pavir.9NG348800, Pavir.9NG349500, Pavir.9NG349800, Pavir.9NG351500, Pavir.9NG354000, Pavir.9NG358300, Pavir.9NG361100, Pavir.9NG362400, Pavir.9NG364400, Pavir.9NG365600, Pavir.9NG366100, Pavir.9NG366400, Pavir.9NG367600,
Pavir.9NG370500, Pavir.9NG374400, Pavir.9NG382200, Pavir.9NG382300, Pavir.9NG382700, Pavir.9NG387100, Pavir.9NG390600, Pavir.9NG397400, Pavir.9NG399200, Pavir.9NG401100, Pavir.9NG405400, Pavir.9NG405500, Pavir.9NG408300, Pavir.9NG415300, Pavir.9NG415400, Pavir.9NG416500, Pavir.9NG417300, Pavir.9NG423000, Pavir.9NG423500, Pavir.9NG429300, Pavir.9NG432200, Pavir.9NG435000, Pavir.9NG437700, Pavir.9NG438400, Pavir.9NG438600,
Pavir.9NG439900, Pavir.9NG440600, Pavir.9NG442600, Pavir.9NG447000, Pavir.9NG447400, Pavir.9NG448200, Pavir.9NG448700, Pavir.9NG449600, Pavir.9NG453100, Pavir.9NG456400, Pavir.9NG456500, Pavir.9NG460600, Pavir.9NG463900, Pavir.9NG465300, Pavir.9NG465400, Pavir.9NG469100, Pavir.9NG469200, Pavir.9NG470200, Pavir.9NG479900, Pavir.9NG482400, Pavir.9NG483200, Pavir.9NG486200, Pavir.9NG488100, Pavir.9NG488400, Pavir.9NG491300,
Pavir.9NG491400, Pavir.9NG491500, Pavir.9NG491700, Pavir.9NG494600, Pavir.9NG499600, Pavir.9NG500000, Pavir.9NG501700, Pavir.9NG508700, Pavir.9NG513100, Pavir.9NG513200, Pavir.9NG514200, Pavir.9NG516000, Pavir.9NG516300, Pavir.9NG519700, Pavir.9NG521100, Pavir.9NG532300, Pavir.9NG532400, Pavir.9NG533500, Pavir.9NG533600, Pavir.9NG535100, Pavir.9NG539600, Pavir.9NG540700, Pavir.9NG547000, Pavir.9NG547200, Pavir.9NG550000,
Pavir.9NG552000, Pavir.9NG552800, Pavir.9NG552900, Pavir.9NG553800, Pavir.9NG555200, Pavir.9NG555300, Pavir.9NG556600, Pavir.9NG557400, Pavir.9NG557500, Pavir.9NG560200, Pavir.9NG562100, Pavir.9NG562800, Pavir.9NG564700, Pavir.9NG564900, Pavir.9NG565300, Pavir.9NG565900, Pavir.9NG567200, Pavir.9NG568000, Pavir.9NG568600, Pavir.9NG571200, Pavir.9NG576200, Pavir.9NG579600, Pavir.9NG580300, Pavir.9NG582900, Pavir.9NG584100,
Pavir.9NG584500, Pavir.9NG584900, Pavir.9NG587100, Pavir.9NG592100, Pavir.9NG592600, Pavir.9NG595100, Pavir.9NG596400, Pavir.9NG603500, Pavir.9NG606200, Pavir.9NG610700, Pavir.9NG613300, Pavir.9NG613700, Pavir.9NG614700, Pavir.9NG615100, Pavir.9NG616800, Pavir.9NG616900, Pavir.9NG617500, Pavir.9NG619100, Pavir.9NG619800, Pavir.9NG621500, Pavir.9NG622600, Pavir.9NG626900, Pavir.9NG628500, Pavir.9NG629300, Pavir.9NG629400,
Pavir.9NG629800, Pavir.9NG631000, Pavir.9NG635600, Pavir.9NG636800, Pavir.9NG637300, Pavir.9NG637800, Pavir.9NG641000, Pavir.9NG641800, Pavir.9NG645400, Pavir.9NG648500, Pavir.9NG655400, Pavir.9NG656400, Pavir.9NG656600, Pavir.9NG657300, Pavir.9NG657400, Pavir.9NG657900, Pavir.9NG658300, Pavir.9NG660000, Pavir.9NG660600, Pavir.9NG663500, Pavir.9NG664900, Pavir.9NG666600, Pavir.9NG669700, Pavir.9NG680400, Pavir.9NG680500,
Pavir.9NG681100, Pavir.9NG681200, Pavir.9NG681600, Pavir.9NG682100, Pavir.9NG683300, Pavir.9NG683400, Pavir.9NG684600, Pavir.9NG685800, Pavir.9NG687500, Pavir.9NG688400, Pavir.9NG689900, Pavir.9NG690400, Pavir.9NG691900, Pavir.9NG692000, Pavir.9NG692300, Pavir.9NG692900, Pavir.9NG694100, Pavir.9NG695700, Pavir.9NG697600, Pavir.9NG699900, Pavir.9NG701200, Pavir.9NG701600, Pavir.9NG705400, Pavir.9NG706800, Pavir.9NG708000,
Pavir.9NG708100, Pavir.9NG711300, Pavir.9NG713400, Pavir.9NG713600, Pavir.9NG714000, Pavir.9NG716600, Pavir.9NG718700, Pavir.9NG719500, Pavir.9NG723500, Pavir.9NG728200, Pavir.9NG728400, Pavir.9NG730100, Pavir.9NG730200, Pavir.9NG730300, Pavir.9NG731100, Pavir.9NG736900, Pavir.9NG742000, Pavir.9NG742500, Pavir.9NG743700, Pavir.9NG747500, Pavir.9NG748100, Pavir.9NG749100, Pavir.9NG753000, Pavir.9NG753700, Pavir.9NG758800,
Pavir.9NG760500, Pavir.9NG760700, Pavir.9NG761500, Pavir.9NG761600, Pavir.9NG767900, Pavir.9NG773000, Pavir.9NG773200, Pavir.9NG778200, Pavir.9NG779100, Pavir.9NG780700, Pavir.9NG782300, Pavir.9NG782400, Pavir.9NG783700, Pavir.9NG788100, Pavir.9NG788800, Pavir.9NG791100, Pavir.9NG793000, Pavir.9NG793200, Pavir.9NG794100, Pavir.9NG794200, Pavir.9NG797900, Pavir.9NG799300, Pavir.9NG799900, Pavir.9NG801900, Pavir.9NG803900,
Pavir.9NG804700, Pavir.9NG804800, Pavir.9NG809500, Pavir.9NG809700, Pavir.9NG815300, Pavir.9NG818600, Pavir.9NG819500, Pavir.9NG822700, Pavir.9NG826000, Pavir.9NG826500, Pavir.9NG826900, Pavir.9NG827500, Pavir.9NG827800, Pavir.9NG833100, Pavir.9NG833700, Pavir.9NG834800, Pavir.9NG836800, Pavir.9NG838000, Pavir.9NG840000, Pavir.9NG840600, Pavir.9NG841400, Pavir.9NG841600, Pavir.9NG843700, Pavir.9NG844500, Pavir.9NG845500,
Pavir.9NG849500, Pavir.9NG851300, Pavir.9NG852000, Pavir.9NG854600, Pavir.9NG855100, Pavir.J002400, Pavir.J008700, Pavir.J008900, Pavir.J011300, Pavir.J011800, Pavir.J017000, Pavir.J023100, Pavir.J027500, Pavir.J028500, Pavir.J037800, Pavir.J038100, Pavir.J042800, Pavir.J050400, Pavir.J051200, Pavir.J052100, Pavir.J054200, Pavir.J055700, Pavir.J060000, Pavir.J063100, Pavir.J063700,
Pavir.J070600, Pavir.J070700, Pavir.J072500, Pavir.J072600, Pavir.J073700, Pavir.J074300, Pavir.J077700, Pavir.J078600, Pavir.J079300, Pavir.J086200, Pavir.J086300, Pavir.J090600, Pavir.J095300, Pavir.J096000, Pavir.J096800, Pavir.J103300, Pavir.J106600, Pavir.J112100, Pavir.J121200, Pavir.J126200, Pavir.J127200, Pavir.J127300, Pavir.J137800, Pavir.J139100, Pavir.J140700,
Pavir.J159200, Pavir.J162000, Pavir.J162700, Pavir.J165700, Pavir.J166500, Pavir.J168000, Pavir.J179800, Pavir.J185600, Pavir.J187500, Pavir.J187700, Pavir.J190300, Pavir.J192400, Pavir.J193500, Pavir.J199600, Pavir.J202100, Pavir.J202500, Pavir.J204200, Pavir.J204700, Pavir.J205900, Pavir.J206100, Pavir.J207600, Pavir.J207700, Pavir.J208400, Pavir.J213500, Pavir.J213600,
Pavir.J220300, Pavir.J221400, Pavir.J221800, Pavir.J229800, Pavir.J230200, Pavir.J230300, Pavir.J231000, Pavir.J231100, Pavir.J232800, Pavir.J233800, Pavir.J236700, Pavir.J236900, Pavir.J238400, Pavir.J242600, Pavir.J243500, Pavir.J247000, Pavir.J248900, Pavir.J258300, Pavir.J260900, Pavir.J263000, Pavir.J266400, Pavir.J266800, Pavir.J267000, Pavir.J267200, Pavir.J267600,
Pavir.J268100, Pavir.J269400, Pavir.J271500, Pavir.J277700, Pavir.J279500, Pavir.J286000, Pavir.J290900, Pavir.J291300, Pavir.J295400, Pavir.J295800, Pavir.J298200, Pavir.J304300, Pavir.J304800, Pavir.J306500, Pavir.J310100, Pavir.J311000, Pavir.J322800, Pavir.J328200, Pavir.J336200, Pavir.J342800, Pavir.J344600, Pavir.J346400, Pavir.J346500, Pavir.J347200, Pavir.J347700,
Pavir.J349500, Pavir.J349800, Pavir.J353300, Pavir.J353600, Pavir.J353700, Pavir.J354000, Pavir.J368400, Pavir.J368700, Pavir.J372700, Pavir.J373900, Pavir.J379200, Pavir.J379300, Pavir.J381800, Pavir.J395200, Pavir.J395700, Pavir.J401700, Pavir.J401800, Pavir.J402100, Pavir.J402200, Pavir.J402600, Pavir.J402700, Pavir.J403400, Pavir.J404600, Pavir.J404700, Pavir.J406100,
Pavir.J407200, Pavir.J410400, Pavir.J417000, Pavir.J419900, Pavir.J424500, Pavir.J425000, Pavir.J425200, Pavir.J425800, Pavir.J426100, Pavir.J427700, Pavir.J432800, Pavir.J435100, Pavir.J435600, Pavir.J436200, Pavir.J437500, Pavir.J440600, Pavir.J440700, Pavir.J441100, Pavir.J443800, Pavir.J444900, Pavir.J449000, Pavir.J451600, Pavir.J452500, Pavir.J453300, Pavir.J453400,
Pavir.J456300, Pavir.J456600, Pavir.J459300, Pavir.J461400, Pavir.J461500, Pavir.J462400, Pavir.J462600, Pavir.J467800, Pavir.J470800, Pavir.J471000, Pavir.J474600, Pavir.J477900, Pavir.J481100, Pavir.J482800, Pavir.J483900, Pavir.J485100, Pavir.J485200, Pavir.J485700, Pavir.J488000, Pavir.J489700, Pavir.J491100, Pavir.J491200, Pavir.J495400, Pavir.J495500, Pavir.J495600,
Pavir.J500200, Pavir.J500900, Pavir.J503200, Pavir.J503500, Pavir.J504300, Pavir.J504600, Pavir.J507200, Pavir.J507300, Pavir.J513300, Pavir.J515700, Pavir.J516700, Pavir.J518100, Pavir.J520400, Pavir.J522700, Pavir.J528800, Pavir.J531100, Pavir.J531200, Pavir.J532900, Pavir.J533100, Pavir.J535200, Pavir.J535500, Pavir.J539600, Pavir.J542500, Pavir.J545700, Pavir.J546300,
Pavir.J548000, Pavir.J548300, Pavir.J548900, Pavir.J549500, Pavir.J550300, Pavir.J557600, Pavir.J559100, Pavir.J559600, Pavir.J560100, Pavir.J562400, Pavir.J562800, Pavir.J563200, Pavir.J563700, Pavir.J567000, Pavir.J567300, Pavir.J567600, Pavir.J567800, Pavir.J571100, Pavir.J572600, Pavir.J574000, Pavir.J574600, Pavir.J577900, Pavir.J581900, Pavir.J582800, Pavir.J583200,
Pavir.J583600, Pavir.J585000, Pavir.J586000, Pavir.J587200, Pavir.J591100, Pavir.J597000, Pavir.J597600, Pavir.J600500, Pavir.J603600, Pavir.J603900, Pavir.J605700, Pavir.J608800, Pavir.J609800, Pavir.J619400, Pavir.J619900, Pavir.J622800, Pavir.J622900, Pavir.J624500, Pavir.J627200, Pavir.J633400, Pavir.J633600, Pavir.J641800, Pavir.J642100, Pavir.J645100, Pavir.J656800,
Pavir.J656900, Pavir.J657000, Pavir.J660800, Pavir.J662000, Pavir.J668200, Pavir.J668800, Pavir.J670200, Pavir.J670500, Pavir.J675900, Pavir.J678300, Pavir.J683700, Pavir.J689800, Pavir.J690000, Pavir.J690900, Pavir.J708400, Pavir.J712300, Pavir.J716600, Pavir.J716700, Pavir.J727400, Pavir.J730900, Pavir.J733900, Pavir.J736000, Pavir.J737800, Pavir.J739100, Pavir.J740400,
Pavir.J747700, Pavir.J755700, Pavir.J755800, Pavir.J756200, Pavir.J756600, Pavir.J757300, Pavir.J770300, Pavir.J771700, Pavir.J774900, Pavir.J780500, Pavir.J782300, Pavir.J782400, Pavir.J787000
